Ergothioneine biosynthesis in Micromonospora chokoriensis

Class: Amino-acid biosynthesis. Proteins placed by automatic annotation (unreviewed entries).

Member: glutamate--cysteine ligase (EC 6.3.2.2). Genes: egtA (GA0070612_4268, A0A1C4Y4Z3)
  L-cysteine + L-glutamate + ATP = gamma-L-glutamyl-L-cysteine + ADP + phosphate + H(+) [RHEA:13285]
Member: L-histidine N(alpha)-methyltransferase (EC 2.1.1.44). Genes: egtD (GA0070612_4271, A0A1C4Y423)
  L-histidine + 3 S-adenosyl-L-methionine = hercynine + 3 S-adenosyl-L-homocysteine + 3 H(+) [RHEA:38471]
Member: gamma-glutamyl hercynylcysteine S-oxide synthase (EC 1.14.99.50). Genes: egtB (GA0070612_4269, A0A1C4Y416)
  gamma-L-glutamyl-L-cysteine + hercynine + O2 = gamma-L-glutamyl-hercynylcysteine S-oxide + H2O [RHEA:42672]
Member: gamma-glutamyl hercynylcysteine S-oxide hydrolase (EC 3.5.1.118). Genes: egtC (GA0070612_4270, A0A1C4Y412)
  gamma-L-glutamyl-hercynylcysteine S-oxide + H2O = S-(hercyn-2-yl)-L-cysteine S-oxide + L-glutamate [RHEA:42684]
